# Peptidoglycan biosynthesis - Brachybacterium faecium
KEGG pathway bfa00550
Organism: Brachybacterium faecium (Prokaryotes > Bacteria > Actinomycetota > Brachybacterium)
Derived from the reference map by orthology, which does not show that the pathway is active here.
Class: Metabolism > Glycan biosynthesis and metabolism

Reactions:
- UDP-N-acetyl-alpha-D-glucosamine => UDP-N-acetyl-3-(1-carboxyvinyl)-D-glucosamine. Phosphoenolpyruvate + UDP-N-acetyl-alpha-D-glucosamine <=> UDP-N-acetyl-3-(1-carboxyvinyl)-D-glucosamine + Orthophosphate (R00660, EC 2.5.1.7). Catalysed by UDP-N-acetylglucosamine 1-carboxyvinyltransferase: Bfae_18540, Bfae_17690.
- UDP-N-acetyl-3-(1-carboxyvinyl)-D-glucosamine => UDP-N-acetylmuramate. UDP-N-acetylmuramate + NAD+ <=> UDP-N-acetyl-3-(1-carboxyvinyl)-D-glucosamine + NADH + H+ (R03191, EC 1.3.1.98). Catalysed by UDP-N-acetylmuramate dehydrogenase: Bfae_21380.
- UDP-N-acetylmuramate => UDP-N-acetylmuramoyl-L-alanine. ATP + UDP-N-acetylmuramate + L-Alanine <=> ADP + Orthophosphate + UDP-N-acetylmuramoyl-L-alanine (R03193, EC 6.3.2.8). Catalysed by UDP-N-acetylmuramate--alanine ligase: Bfae_10820.
- UDP-N-acetylmuramoyl-L-alanine => UDP-N-acetylmuramoyl-L-alanyl-D-glutamate. ATP + UDP-N-acetylmuramoyl-L-alanine + D-Glutamate <=> ADP + Orthophosphate + UDP-N-acetylmuramoyl-L-alanyl-D-glutamate (R02783, EC 6.3.2.9). Catalysed by UDP-N-acetylmuramoylalanine--D-glutamate ligase: Bfae_10790.
- UDP-N-acetylmuramoyl-L-alanyl-gamma-D-glutamyl-L-lysine + D-Alanyl-D-alanine => UDPMurNAc(oyl-L-Ala-D-gamma-Glu-L-Lys-D-Ala-D-Ala). ATP + UDP-N-acetylmuramoyl-L-alanyl-gamma-D-glutamyl-L-lysine + D-Alanyl-D-alanine <=> ADP + Orthophosphate + UDPMurNAc(oyl-L-Ala-D-gamma-Glu-L-Lys-D-Ala-D-Ala) (R04573, EC 6.3.2.10). Catalysed by UDP-N-acetylmuramoyl-tripeptide--D-alanyl-D-alanine ligase: Bfae_10770.
- UDPMurNAc(oyl-L-Ala-D-gamma-Glu-L-Lys-D-Ala-D-Ala) + di-trans,poly-cis-Undecaprenyl phosphate => MurAc(oyl-L-Ala-D-gamma-Glu-L-Lys-D-Ala-D-Ala)-diphospho-undecaprenol. UDPMurNAc(oyl-L-Ala-D-gamma-Glu-L-Lys-D-Ala-D-Ala) + di-trans,poly-cis-Undecaprenyl phosphate <=> UMP + MurAc(oyl-L-Ala-D-gamma-Glu-L-Lys-D-Ala-D-Ala)-diphospho-undecaprenol (R05629, EC 2.7.8.13). Catalysed by phospho-N-acetylmuramoyl-pentapeptide-transferase: Bfae_10780.
- MurAc(oyl-L-Ala-D-gamma-Glu-L-Lys-D-Ala-D-Ala)-diphospho-undecaprenol => Undecaprenyl-diphospho-N-acetylmuramoyl-(N-acetylglucosamine)-L-alanyl-gamma-D-glutamyl-L-lysyl-D-alanyl-D-alanine. MurAc(oyl-L-Ala-D-gamma-Glu-L-Lys-D-Ala-D-Ala)-diphospho-undecaprenol + UDP-N-acetyl-alpha-D-glucosamine <=> Undecaprenyl-diphospho-N-acetylmuramoyl-(N-acetylglucosamine)-L-alanyl-gamma-D-glutamyl-L-lysyl-D-alanyl-D-alanine + UDP (R05662, EC 2.4.1.227). Catalysed by UDP-N-acetylglucosamine--N-acetylmuramyl-(pentapeptide) pyrophosphoryl-undecaprenol N-acetylglucosamine transferase: Bfae_10810.
- UDP-N-acetylmuramoyl-L-alanyl-D-glutamate => UDP-N-acetylmuramoyl-L-alanyl-gamma-D-glutamyl-meso-2,6-diaminopimelate. ATP + UDP-N-acetylmuramoyl-L-alanyl-D-glutamate + meso-2,6-Diaminoheptanedioate <=> ADP + Orthophosphate + UDP-N-acetylmuramoyl-L-alanyl-gamma-D-glutamyl-meso-2,6-diaminopimelate (R02788, EC 6.3.2.13). Catalysed by UDP-N-acetylmuramoyl-L-alanyl-D-glutamate--2,6-diaminopimelate ligase: Bfae_10760.
- UDP-N-acetylmuramoyl-L-alanyl-gamma-D-glutamyl-meso-2,6-diaminopimelate + D-Alanyl-D-alanine => UDP-N-acetylmuramoyl-L-alanyl-D-glutamyl-6-carboxy-L-lysyl-D-alanyl-D-alanine. ATP + UDP-N-acetylmuramoyl-L-alanyl-gamma-D-glutamyl-meso-2,6-diaminopimelate + D-Alanyl-D-alanine <=> ADP + Orthophosphate + UDP-N-acetylmuramoyl-L-alanyl-D-glutamyl-6-carboxy-L-lysyl-D-alanyl-D-alanine (R04617, EC 6.3.2.10). Catalysed by UDP-N-acetylmuramoyl-tripeptide--D-alanyl-D-alanine ligase: Bfae_10770.
- UDP-N-acetylmuramoyl-L-alanyl-D-glutamyl-6-carboxy-L-lysyl-D-alanyl-D-alanine + di-trans,poly-cis-Undecaprenyl phosphate => Undecaprenyl-diphospho-N-acetylmuramoyl-L-alanyl-D-glutamyl-meso-2,6-diaminopimeloyl-D-alanyl-D-alanine. UDP-N-acetylmuramoyl-L-alanyl-D-glutamyl-6-carboxy-L-lysyl-D-alanyl-D-alanine + di-trans,poly-cis-Undecaprenyl phosphate <=> UMP + Undecaprenyl-diphospho-N-acetylmuramoyl-L-alanyl-D-glutamyl-meso-2,6-diaminopimeloyl-D-alanyl-D-alanine (R05630, EC 2.7.8.13). Catalysed by phospho-N-acetylmuramoyl-pentapeptide-transferase: Bfae_10780.
- Undecaprenyl-diphospho-N-acetylmuramoyl-L-alanyl-D-glutamyl-meso-2,6-diaminopimeloyl-D-alanyl-D-alanine => Undecaprenyl-diphospho-N-acetylmuramoyl-(N-acetylglucosamine)-L-alanyl-D-glutamyl-meso-2,6-diaminopimeloyl-D-alanyl-D-alanine. Undecaprenyl-diphospho-N-acetylmuramoyl-L-alanyl-D-glutamyl-meso-2,6-diaminopimeloyl-D-alanyl-D-alanine + UDP-N-acetyl-alpha-D-glucosamine <=> Undecaprenyl-diphospho-N-acetylmuramoyl-(N-acetylglucosamine)-L-alanyl-D-glutamyl-meso-2,6-diaminopimeloyl-D-alanyl-D-alanine + UDP (R05032, EC 2.4.1.227). Catalysed by UDP-N-acetylglucosamine--N-acetylmuramyl-(pentapeptide) pyrophosphoryl-undecaprenol N-acetylglucosamine transferase: Bfae_10810.
- UDP-N-acetyl-3-(1-carboxyvinyl)-D-glucosamine => UDP-N-acetylmuramate. UDP-N-acetylmuramate + NADP+ <=> UDP-N-acetyl-3-(1-carboxyvinyl)-D-glucosamine + NADPH + H+ (R03192, EC 1.3.1.98). Catalysed by UDP-N-acetylmuramate dehydrogenase: Bfae_21380.
- D-Alanine <=> D-Alanyl-D-alanine. ATP + 2 D-Alanine <=> ADP + Orthophosphate + D-Alanyl-D-alanine (R01150, EC 6.3.2.4). Catalysed by D-alanine-D-alanine ligase: Bfae_18500.
- trans,trans-Farnesyl diphosphate => di-trans,poly-cis-Undecaprenyl diphosphate. trans,trans-Farnesyl diphosphate + 8 Isopentenyl diphosphate <=> di-trans,poly-cis-Undecaprenyl diphosphate + 8 Diphosphate (R06447, EC 2.5.1.31). Catalysed by undecaprenyl diphosphate synthase: Bfae_17130.
- di-trans,poly-cis-Undecaprenyl diphosphate => di-trans,poly-cis-Undecaprenyl phosphate. di-trans,poly-cis-Undecaprenyl diphosphate + H2O <=> di-trans,poly-cis-Undecaprenyl phosphate + Orthophosphate (R05627, EC 3.6.1.27). Catalysed by undecaprenyl-diphosphatase: Bfae_16250.

Other genes on the map:
- Bfae_10750: cell division protein FtsI/penicillin-binding protein 2 [K03587; EC 3.4.16.4]
- Bfae_26970: cell division protein FtsI/penicillin-binding protein 2 [K05364]
- Bfae_12770: D-alanyl-D-alanine carboxypeptidase, serine-type, PBP4 family [K07259; EC 3.4.16.4, 3.4.21.-]
